A KEGG organism pathway
Organism: Clostridiales bacterium FE2010 (Prokaryotes > Bacteria > Clostridia > unclassified Eubacteriales)
Derived from the reference map by orthology, which does not show that the pathway is active here.
Only part of this genome's gene assignments is listed here.

## Genes
JS518_05620: ATP-dependent 6-phosphofructokinase [K00850; EC 2.7.1.11]
ppk1 (JS518_13445): polyphosphate kinase 1 [K00937; EC 2.7.4.1]
JS518_04460: polyribonucleotide nucleotidyltransferase [K00962; EC 2.7.7.8]
eno (JS518_00130): phosphopyruvate hydratase [K01689; EC 4.2.1.11]
rho (JS518_04340): transcription termination factor Rho [K03628]
dnaK (JS518_03980): molecular chaperone DnaK [K04043]
dnaK (JS518_05475): molecular chaperone DnaK [K04043]
groL (JS518_04000): chaperonin GroEL [K04077; EC 5.6.1.7]
JS518_11685: DEAD/DEAH box helicase [K05592; EC 5.6.2.7]
JS518_10695: DEAD/DEAH box helicase [K11927; EC 5.6.2.7]
rny (JS518_12395): ribonucrease Y [K18682; EC 3.1.-.-]

This pathway is RNA degradation - Clostridiales bacterium FE2010.
KEGG pathway cbaf03018
Class: Genetic Information Processing > Folding, sorting and degradation

The correct processing, quality control and turnover of cellular RNA molecules are critical to many aspects in the expression of genetic information. In eukaryotes, two major pathways of mRNA decay exist and both pathways are initiated by poly(A) shortening of the mRNA. In the 5' to 3' pathway, this is followed by decapping which then permits the 5' to 3' exonucleolytic degradation of transcripts. In the 3' to 5' pathway, the exosome, a large multisubunit complex, plays a key role. The exosome exists in archaeal cells, too. In bacteria, endoribonuclease E, a key enzyme involved in RNA decay and processing, organizes a protein complex called degradosome. RNase E or R interacts with the phosphate-dependent exoribonuclease polynucleotide phosphorylase, DEAD-box helicases, and additional factors in the RNA-degrading complex.
